Sulfate assimilation in Ascaris suum

Class: Sulfur metabolism. Proteins placed by automatic annotation (unreviewed entries).

Other members. Genes: F1KXA5
